MapMan bin: Cellular respiration > oxidative phosphorylation > NADH dehydrogenase complex > non-core modules > beta subcomplex > component NDUFB11
Species: Selaginella moellendorffii
Database: MapMan bin assignment (PLAZA 5.0)
Identifier: 2.4.1.4.2.9
Parent bin: Cellular respiration > oxidative phosphorylation > NADH dehydrogenase complex > non-core modules > beta subcomplex

Genes assigned to this bin (1):
- SMO203G0043
